Enterobactin biosynthesis in Marinomonas balearica

Class: Siderophore biosynthesis. Proteins placed by automatic annotation (unreviewed entries).

Member. Genes: DFP79_1323 (A0A4R6MBD5)
  apo-[aryl-carrier protein] + CoA = holo-[aryl-carrier protein] + adenosine 3',5'-bisphosphate + H(+) [RHEA:48404]
  apo-[peptidyl-carrier protein] + CoA = holo-[peptidyl-carrier protein] + adenosine 3',5'-bisphosphate + H(+) [RHEA:46228]
